A KEGG organism pathway
Organism: Peteryoungia desertarenae (Prokaryotes > Bacteria > Alphaproteobacteria > Peteryoungia)
Derived from the reference map by orthology, which does not show that the pathway is active here.
Only part of this genome's gene assignments is listed here.

Reaction sequence 1:
Step 1: D-Fructose 6-phosphate => D-Glucosamine 6-phosphate. L-Glutamine + D-Fructose 6-phosphate <=> L-Glutamate + D-Glucosamine 6-phosphate (R00768, EC 2.6.1.16). Catalysed by glutamine---fructose-6-phosphate transaminase (isomerizing): glmS (FE840_013340), FE840_017475.
Step 2: D-Glucosamine 6-phosphate <=> alpha-D-Glucosamine 1-phosphate. alpha-D-Glucosamine 1-phosphate <=> D-Glucosamine 6-phosphate (R02060, EC 5.4.2.10). Catalysed by phosphoglucosamine mutase: FE840_017365.
Step 3: alpha-D-Glucosamine 1-phosphate => N-Acetyl-alpha-D-glucosamine 1-phosphate. Acetyl-CoA + alpha-D-Glucosamine 1-phosphate <=> CoA + N-Acetyl-alpha-D-glucosamine 1-phosphate (R05332, EC 2.3.1.157). Catalysed by bifunctional UDP-N-acetylglucosamine pyrophosphorylase / glucosamine-1-phosphate N-acetyltransferase: glmU (FE840_013335).
Step 4: N-Acetyl-alpha-D-glucosamine 1-phosphate => UDP-N-acetyl-alpha-D-glucosamine. UTP + N-Acetyl-alpha-D-glucosamine 1-phosphate <=> Diphosphate + UDP-N-acetyl-alpha-D-glucosamine (R00416, EC 2.7.7.23). Catalysed by bifunctional UDP-N-acetylglucosamine pyrophosphorylase / glucosamine-1-phosphate N-acetyltransferase: glmU.
Step 5: UDP-N-acetyl-alpha-D-glucosamine => UDP-N-acetyl-3-(1-carboxyvinyl)-D-glucosamine. Phosphoenolpyruvate + UDP-N-acetyl-alpha-D-glucosamine <=> UDP-N-acetyl-3-(1-carboxyvinyl)-D-glucosamine + Orthophosphate (R00660, EC 2.5.1.7). Catalysed by UDP-N-acetylglucosamine 1-carboxyvinyltransferase: murA (FE840_007045).
Step 6: UDP-N-acetyl-3-(1-carboxyvinyl)-D-glucosamine => UDP-N-acetylmuramate. UDP-N-acetylmuramate + NAD+ <=> UDP-N-acetyl-3-(1-carboxyvinyl)-D-glucosamine + NADH + H+ (R03191, EC 1.3.1.98). Catalysed by UDP-N-acetylmuramate dehydrogenase: murB (FE840_015550). Alternatively: UDP-N-acetylmuramate + NADP+ <=> UDP-N-acetyl-3-(1-carboxyvinyl)-D-glucosamine + NADPH + H+ (R03192, EC 1.3.1.98). Catalysed by UDP-N-acetylmuramate dehydrogenase: murB.

Reaction sequence 2:
Step 1: alpha-D-Glucose => alpha-D-Glucose 6-phosphate. ATP + alpha-D-Glucose <=> ADP + alpha-D-Glucose 6-phosphate (R01786, EC 2.7.1.2). Catalysed by glucokinase: FE840_005545.
Step 2: alpha-D-Glucose 6-phosphate <=> D-Glucose 1-phosphate. D-Glucose 1-phosphate <=> alpha-D-Glucose 6-phosphate (R00959, EC 5.4.2.2). Catalysed by phosphoglucomutase: FE840_000410.
Step 3: D-Glucose 1-phosphate <=> UDP-glucose. UTP + D-Glucose 1-phosphate <=> Diphosphate + UDP-glucose (R00289, EC 2.7.7.9). Catalysed by UTP--glucose-1-phosphate uridylyltransferase: galU (FE840_000255).

Reaction sequence 3 (genes listed for only part of it):
Step 1: 1,6-Anhydro-N-acetyl-beta-muramate => N-Acetylmuramic acid 6-phosphate. ATP + 1,6-Anhydro-N-acetyl-beta-muramate + H2O <=> ADP + N-Acetylmuramic acid 6-phosphate (R12755, EC 2.7.1.170). Catalysed by anhydro-N-acetylmuramic acid kinase: FE840_014470.
Step 2: N-Acetylmuramic acid 6-phosphate => N-Acetylmuramate. Reaction R11785.
Step 3: N-Acetylmuramate => N-Acetylmuramic acid alpha-1-phosphate. N-Acetylmuramate + ATP <=> N-Acetylmuramic acid alpha-1-phosphate + ADP (R11024, EC 2.7.1.221). Catalysed by N-acetylmuramate 1-kinase: tsaE (FE840_004585).
Step 4: N-Acetylmuramic acid alpha-1-phosphate => UDP-N-acetylmuramate. N-Acetylmuramic acid alpha-1-phosphate + UTP <=> UDP-N-acetylmuramate + Diphosphate (R11025, EC 2.7.7.99). Catalysed by N-acetyl-alpha-D-muramate 1-phosphate uridylyltransferase: FE840_004580.

Reaction sequence 4 (genes listed for only part of it):
Step 1: UDP-glucose => UDP-glucuronate. UDP-glucose + H2O + 2 NAD+ <=> UDP-glucuronate + 2 NADH + 2 H+ (R00286, EC 1.1.1.22). Catalysed by UDPglucose 6-dehydrogenase: FE840_006760.
Step 2: UDP-glucuronate => UDP-D-xylose. UDP-glucuronate <=> UDP-D-xylose + CO2 (R01384, EC 4.1.1.35). Catalysed by UDP-glucuronate decarboxylase: FE840_004945.
Step 3: UDP-D-xylose <=> UDP-L-arabinose. Reaction R01473.

Reaction sequence 5 (genes listed for only part of it):
Step 1: D-Mannose => D-Mannose 6-phosphate. Reaction R01326.
Step 2: D-Mannose 6-phosphate <=> D-Mannose 1-phosphate (R01818, EC 5.4.2.8). Catalysed by phosphomannomutase: FE840_005160.
Step 3: D-Mannose 1-phosphate <=> GDP-mannose. GTP + D-Mannose 1-phosphate <=> Diphosphate + GDP-mannose (R00885, EC 2.7.7.13). Catalysed by mannose-1-phosphate guanylyltransferase: FE840_000365, FE840_018705.

Further reactions:
  N-Acetyl-D-glucosamine => N-Acetyl-D-glucosamine 6-phosphate. ATP + N-Acetyl-D-glucosamine <=> ADP + N-Acetyl-D-glucosamine 6-phosphate (R01201, EC 2.7.1.59). Catalysed by N-acetylglucosamine kinase: FE840_017485.
  UDP-glucose <=> UDP-alpha-D-galactose (R00291, EC 5.1.3.2). Catalysed by UDP-glucose 4-epimerase: galE (FE840_007020), galE (FE840_019010).
  N-Acetyl-D-glucosamine 6-phosphate => D-Glucosamine 6-phosphate. N-Acetyl-D-glucosamine 6-phosphate + H2O <=> D-Glucosamine 6-phosphate + Acetate (R02059, EC 3.5.1.25). Catalysed by N-acetylglucosamine-6-phosphate deacetylase: nagA (FE840_017480).
  N-Acetyl-D-glucosamine => N-Acetyl-alpha-D-glucosamine 1-phosphate. N-Acetyl-D-glucosamine + ATP <=> N-Acetyl-alpha-D-glucosamine 1-phosphate + ADP (R08968, EC 2.7.1.162, 2.7.1.-). Catalysed by N-acetylmuramate 1-kinase: tsaE.
  Chitobiose => N-Acetyl-D-glucosamine. Chitobiose + H2O <=> 2 N-Acetyl-D-glucosamine (R00022, EC 3.2.1.52). Catalysed by beta-N-acetylhexosaminidase: nagZ (FE840_012490); hexosaminidase: FE840_020575.
  alpha-D-Glucose 6-phosphate <=> beta-D-Fructose 6-phosphate (R02740, EC 5.3.1.9). Catalysed by glucose-6-phosphate isomerase: pgi (FE840_006745).
  alpha-D-Glucose 6-phosphate <=> D-Fructose 6-phosphate (R13199, EC 5.3.1.9). Catalysed by glucose-6-phosphate isomerase: pgi.
  D-Glucose 1-phosphate <=> ADP-glucose. ATP + D-Glucose 1-phosphate <=> Diphosphate + ADP-glucose (R00948, EC 2.7.7.27). Catalysed by glucose-1-phosphate adenylyltransferase: glgC (FE840_000400).
  D-Glucose 1-phosphate <=> CDP-glucose. CTP + D-Glucose 1-phosphate <=> Diphosphate + CDP-glucose (R00956, EC 2.7.7.33). Catalysed by glucose-1-phosphate cytidylyltransferase: rfbF (FE840_019235), FE840_019240.
  D-Glucose 1-phosphate => dTDP-glucose. dTTP + D-Glucose 1-phosphate <=> Diphosphate + dTDP-glucose (R02328, EC 2.7.7.24). Catalysed by glucose-1-phosphate thymidylyltransferase: rfbA (FE840_018875).
  1,4-beta-D-Xylan => D-Xylose. D-Xylose + 1,4-beta-D-Xylan <=> 1,4-beta-D-Xylan + H2O (R01433, EC 3.2.1.37). Catalysed by xylan 1,4-beta-xylosidase: FE840_014075.
  D-Mannose => D-Mannose 6-phosphate. Protein N(pi)-phospho-L-histidine + D-Mannose <=> Protein histidine + D-Mannose 6-phosphate (R02630, EC 2.7.1.191). Catalysed by mannose PTS system EIIA component: FE840_004605.
  D-Fructose => D-Fructose 6-phosphate. ATP + D-Fructose <=> ADP + D-Fructose 6-phosphate (R00760, EC 2.7.1.4). Catalysed by fructokinase: FE840_006730.

Name of this pathway: Amino sugar and nucleotide sugar metabolism - Peteryoungia desertarenae
KEGG pathway pdes00520
Class: Metabolism > Glycan biosynthesis and metabolism

Modules complete in this genome:
  UDP-Glc biosynthesis, Glc => UDP-Glc (M00549)
  UDP-GlcNAc biosynthesis, prokaryotes, Fru-6P => UDP-GlcNAc (M00909)
  UDP-MurNAc biosynthesis, Fru-6P => UDP-MurNAc (M00995)
